# Coenzyme metabolism > iron-sulfur cluster assembly machinery > mitochondrial ISC system > transfer phase > assembly factor (INDL)

Organism: Marchantia polymorpha
Source: MapMan bin assignment (PLAZA 5.0)

Genes assigned to this bin (1):
- Mapoly0200s0003

Identifier: 7.11.2.2.3
Parent bin: Coenzyme metabolism > iron-sulfur cluster assembly machinery > mitochondrial ISC system > transfer phase
